Organism: Actibacterium mucosum KCTC 23349. Proteins placed by automatic annotation (unreviewed entries).

Sub-pathway: pyridoxal 5'-phosphate from pyridoxine 5'-phosphate
Step 1 of 1: pyridoxal 5'-phosphate synthase (EC 1.4.3.5). Genes: pdxH (ACMU_17655, A0A037ZDI2)
  pyridoxine 5'-phosphate + O2 = pyridoxal 5'-phosphate + H2O2 [RHEA:15149]
  pyridoxamine 5'-phosphate + O2 + H2O = pyridoxal 5'-phosphate + H2O2 + NH4(+) [RHEA:15817]

Pathway: pyridoxal 5'-phosphate salvage (cofactor metabolism) in Actibacterium mucosum KCTC 23349.
